ATP biosynthesis

Organism: Salvia miltiorrhiza Bunge
Source: RedsageCyc enzyme list, placed on PMN pathways by enzyme name (computationally predicted pathway/genome database)

Identifier: PWY-7980
Pathway class: Generation of Precursor Metabolites and Energy
Linked pathways: ATP -> adenosine deoxyribonucleotides de novo biosynthesis II; ADP -> adenosine ribonucleotides de novo biosynthesis
Evidence in the reference record: experimental

Reactions in order:
1. ADP [in] + phosphate [in] + 4 H+ [out] <=> ATP [in] + H2O [in] + 3 H+ [in] (EC 7.1.2.2; ATPSYN-RXN; location: inner membrane (sensu Gram-negative Bacteria))
   enzyme: ATP synthase, encoded by SMIL_00014465, SMIL_00014435, SMIL_00011812, SMIL_00002242, SMIL_00002818, SMIL_00018438, SMIL_00007095, SMIL_00000251, SMIL_00026125, SMIL_00005195, SMIL_00010702, SMIL_00006592, SMIL_00000735, SMIL_00005612, SMIL_00016229, SMIL_00005709, SMIL_00007086, SMIL_00012697, SMIL_00030301, SMIL_00017143, SMIL_00017668, SMIL_00021179, SMIL_00026249, SMIL_00013114

Genes (24): SMIL_00014465, SMIL_00014435, SMIL_00011812, SMIL_00002242, SMIL_00002818, SMIL_00018438, SMIL_00007095, SMIL_00000251, SMIL_00026125, SMIL_00005195, SMIL_00010702, SMIL_00006592, SMIL_00000735, SMIL_00005612, SMIL_00016229, SMIL_00005709, SMIL_00007086, SMIL_00012697, SMIL_00030301, SMIL_00017143, SMIL_00017668, SMIL_00021179, SMIL_00026249, SMIL_00013114
